Pyrimidine degradation in Thiomicrospira cyclica ALM1

Genome GCF_000214825.1 (Gammaproteobacteria); 3 of 7 orthologous groups present.

- RidA, Enamine deaminase RidA (COG0251; EC 3.5.99.10): THICY_RS00225 (WP_013834608.1, 128 aa)
  (1) 2-iminobutanoate + H2O = 2-oxobutanoate + NH4(+). (2) 2-iminopropanoate + H2O = pyruvate + NH4(+)
- NfnB, Malonic semialdehyde reductase (COG0778; EC 1.1.1.298): THICY_RS08410 (WP_013836185.1, 188 aa)
  3-hydroxypropanoate + NADP(+) = 3-oxopropanoate + NADPH + H(+)
- RutF, NADH-flavin reductase (COG1853; EC 1.5.1.42): THICY_RS00820 (WP_013834717.1, 203 aa), THICY_RS08230 (WP_013836150.1, 201 aa)
  FMNH2 + NAD(+) = FMN + NADH + 2 H(+)
Not found in this genome: SsuD (COG2141), PncA (COG1335), YdfG (COG4221), UraA (COG2233)
